Protein biosynthesis > aminoacyl-tRNA synthetase activities > proline-tRNA ligase
Allium sativum, MapMan bin assignment (PLAZA 5.0)

Identifier: 17.2.17
Parent bin: Protein biosynthesis > aminoacyl-tRNA synthetase activities

Genes assigned to this bin (5):
Asa4G04047, Asa4G04059, Asa5G04403, Asa5G05307, Asa6G04996
